(R)-mevalonate biosynthesis in Fusarium subglutinans

Class: Metabolic intermediate biosynthesis. Proteins placed by automatic annotation (unreviewed entries).

Sub-pathway: (R)-mevalonate from acetyl-CoA
Step 3 of 3: hydroxymethylglutaryl-CoA reductase (NADPH) (EC 1.1.1.34). Genes: HGR1 (A0A125RK36)
  (R)-mevalonate + 2 NADP(+) + CoA = (3S)-3-hydroxy-3-methylglutaryl-CoA + 2 NADPH + 2 H(+) [RHEA:15989]

Not placed at a step:
Other members. Genes: FSUBG_2035 (A0A8H5V727)
